Agmatine biosynthesis in Yersinia thracica

Class: Amine and polyamine biosynthesis. Proteins placed by automatic annotation (unreviewed entries).

Sub-pathway: agmatine from L-arginine
Step 1 of 1: arginine decarboxylase (EC 4.1.1.19). Genes: speA (ERS008472_01824, A0A0T9PDK9)
  L-arginine + H(+) = agmatine + CO2 [RHEA:17641]
